Nucleotide excision repair - Pseudovibrio sp. FO-BEG1
KEGG pathway psf03420
Organism: Pseudovibrio sp. FO-BEG1 (Prokaryotes > Bacteria > Alphaproteobacteria > Pseudovibrio)
The steps and any description are KEGG's general ones. This genome's genes are matched to them by orthology.
Class: Genetic Information Processing > Replication and repair

Nucleotide excision repair (NER) is a mechanism to recognize and repair bulky DNA damage caused by compounds, environmental carcinogens, and exposure to UV-light. In humans hereditary defects in the NER pathway are linked to at least three diseases: xeroderma pigmentosum (XP), Cockayne syndrome (CS), and trichothiodystrophy (TTD). The repair of damaged DNA involves at least 30 polypeptides within two different sub-pathways of NER known as transcription-coupled repair (TCR-NER) and global genome repair (GGR-NER). TCR refers to the expedited repair of lesions located in the actively transcribed strand of genes by RNA polymerase II (RNAP II). In GGR-NER the first step of damage recognition involves XPC-hHR23B complex together with XPE complex (in prokaryotes, uvrAB complex). The following steps of GGR-NER and TCR-NER are similar.

## Genes
* mfd (PSE_3299): Transcription-repair-coupling factor [K03723; EC 5.6.2.4]
* PSE_3224: Excinuclease ABC subunit A [K03701]
* uvrB (PSE_4390): UvrABC system protein B [K03702]
* PSE_4412: excinuclease ABC subunit C [K03703]
* PSE_3927: pathogenesis-related protein [K03657; EC 5.6.2.4]
* PSE_4251: DNA helicase, UvrD/REP type [K03657; EC 5.6.2.4]
* polA (PSE_0356): DNA polymerase I [K02335; EC 2.7.7.7]
* PSE_4255: NAD-dependent DNA ligase [K01972; EC 6.5.1.2]
